Aminoacyl-tRNA synthetases in endosymbiont of unidentified scaly snail isolate Monju

Genome GCF_000801295.1 (Gammaproteobacteria); 22 of 26 orthologous groups present.

- AlaS, Alanyl-tRNA synthetase (COG0013; EC 6.1.1.7): EBS_RS07405 (WP_043108037.1, 874 aa)
- ArgS, Arginyl-tRNA synthetase (COG0018; EC 6.1.1.19): EBS_RS10845 (WP_043108679.1, 586 aa)
- AspS, Aspartyl-tRNA synthetase (COG0173; EC 6.1.1.12): EBS_RS08695 (WP_043108285.1, 593 aa)
- CysS, Cysteinyl-tRNA synthetase (COG0215; EC 6.1.1.16): EBS_RS04340 (WP_043107530.1, 460 aa)
- GatA, Asp-tRNAAsn/Glu-tRNAGln amidotransferase A subunit or related amidase (COG0154; EC 6.3.5.7): EBS_RS00770 (WP_043106851.1, 487 aa)
- GatB, Asp-tRNAAsn/Glu-tRNAGln amidotransferase B subunit (COG0064): EBS_RS00775 (WP_043106852.1, 481 aa)
- GatC, Asp-tRNAAsn/Glu-tRNAGln amidotransferase C subunit (COG0721): EBS_RS00765 (WP_043106849.1, 95 aa)
- GlyS, Glycyl-tRNA synthetase beta subunit (COG0751; EC 6.1.1.14): EBS_RS00040 (WP_043106729.1, 695 aa)
- GlyQ, Glycyl-tRNA synthetase alpha subunit (COG0752; EC 6.1.1.14): EBS_RS00045 (WP_043106730.1, 308 aa)
- HisS, Histidyl-tRNA synthetase (COG0124; EC 6.1.1.21): EBS_RS05060 (WP_043107640.1, 425 aa)
- IleS, Isoleucyl-tRNA synthetase (COG0060; EC 6.1.1.5): EBS_RS02955 (WP_043109127.1, 935 aa)
- LeuS, Leucyl-tRNA synthetase (COG0495; EC 6.1.1.4): EBS_RS11770 (WP_043108860.1, 849 aa)
- LysU, Lysyl-tRNA synthetase (class II) (COG1190; EC 6.1.1.6): EBS_RS07545 (WP_148307699.1, 494 aa)
- MetG, Methionyl-tRNA synthetase (COG0143; EC 6.1.1.10): EBS_RS02590 (WP_043107168.1, 679 aa)
- PheS, Phenylalanyl-tRNA synthetase alpha subunit (COG0016; EC 6.1.1.20): EBS_RS06755 (WP_043107932.1, 340 aa)
- PheT, Phenylalanyl-tRNA synthetase beta subunit (COG0072; EC 6.1.1.20): EBS_RS06750 (WP_043107930.1, 791 aa)
- ProS, Prolyl-tRNA synthetase (COG0442; EC 6.1.1.15): EBS_RS03945 (WP_043107453.1, 577 aa)
- SerS, Seryl-tRNA synthetase (COG0172; EC 6.1.1.11): EBS_RS08020 (WP_043108155.1, 425 aa)
- TrpS, Tryptophanyl-tRNA synthetase (COG0180; EC 6.1.1.2): EBS_RS06480 (WP_043107867.1, 404 aa)
- TyrS, Tyrosyl-tRNA synthetase (COG0162; EC 6.1.1.1): EBS_RS10630 (WP_043108630.1, 403 aa)
- ThrS, Threonyl-tRNA synthetase (COG0441; EC 6.1.1.3): EBS_RS06775 (WP_043107936.1, 636 aa)
- ValS, Valyl-tRNA synthetase (COG0525; EC 6.1.1.9): EBS_RS04765 (WP_043107601.1, 940 aa)
Not found in this genome: AsnS (COG0017), GRS1 (COG0423), LysS (COG1384), SepRS (COG2024)
